Protoheme biosynthesis in Chlamydia caviae GPIC

Class: Porphyrin-containing compound metabolism. Proteins placed by automatic annotation (unreviewed entries).

Member: coproporphyrinogen III oxidase (coproporphyrin-forming) (EC 1.3.3.15). Genes: CCA_00880 (Q821Q8)
  coproporphyrinogen III + 3 O2 = coproporphyrin III + 3 H2O2 [RHEA:43436]
